Entner-Doudoroff pathway in Marinomonas polaris DSM 16579

Class: Carbohydrate metabolism. Proteins placed by automatic annotation (unreviewed entries).

Member: phosphogluconate dehydratase (EC 4.2.1.12). Genes: edd (SAMN02745753_01918, A0A1M5BN16)
  6-phospho-D-gluconate = 2-dehydro-3-deoxy-6-phospho-D-gluconate + H2O [RHEA:17277]
